Isopentenyl diphosphate biosynthesis via mevalonate pathway in Nocardia pseudobrasiliensis

Class: Isoprenoid biosynthesis. Proteins placed by automatic annotation (unreviewed entries).

Other members. Genes: DFR76_1324 (A0A370HHK5), DFR76_1293 (A0A370HKQ6), DFR76_1241 (A0A370HKS7), DFR76_10621 (A0A370I346), DFR76_10619 (A0A370I4U2)
